N-acetylmuramate degradation in Streptomyces griseorubiginosus

Class: Amino-sugar metabolism. Proteins placed by automatic annotation (unreviewed entries).

Member: N-acetylmuramic acid 6-phosphate etherase (EC 4.2.1.126). Genes: murQ (AQJ54_36185, A0A124HW72)
  N-acetyl-D-muramate 6-phosphate + H2O = N-acetyl-D-glucosamine 6-phosphate + (R)-lactate [RHEA:26410]
